Organism: Thalassobacillus cyri. Proteins placed by automatic annotation (unreviewed entries).

Member: acyl phosphate:glycerol-3-phosphate acyltransferase (EC 2.3.1.275). Genes: plsY (SAMN05421743_11970, A0A1H4GWX0)
  an acyl phosphate + sn-glycerol 3-phosphate = a 1-acyl-sn-glycero-3-phosphate + phosphate [RHEA:34075]
Member: phosphate acyltransferase (EC 2.3.1.274). Genes: plsX (SAMN05421743_12621, A0A1H4HEW7)
  a fatty acyl-[ACP] + phosphate = an acyl phosphate + holo-[ACP] [RHEA:42292]

Pathway: phospholipid metabolism (lipid metabolism) in Thalassobacillus cyri.
